Organism: Cucumis melo
Source: PlantRegMap
Method: promoter scan with the factor's binding motif, no further support

Genes with the motif in their promoter (286):
MELO3C021806, MELO3C020132, MELO3C014548, MELO3C016808, MELO3C023587, MELO3C016872, MELO3C024000, MELO3C010244, MELO3C003676, MELO3C023132, MELO3C011489, MELO3C010411, MELO3C002872, MELO3C016038, MELO3C003625, MELO3C013914, MELO3C013592, MELO3C009509, MELO3C007241, MELO3C009535, MELO3C020053, MELO3C006464, MELO3C009745, MELO3C003680, MELO3C018710,
MELO3C021467, MELO3C002574, MELO3C012198, MELO3C011222, MELO3C004348, MELO3C024808, MELO3C009572, MELO3C009168, MELO3C018590, MELO3C003795, MELO3C014368, MELO3C014041, MELO3C007536, MELO3C026835, MELO3C016568, MELO3C009026, MELO3C007479, MELO3C011434, MELO3C026600, MELO3C007788, MELO3C009145, MELO3C008291, MELO3C003132, MELO3C016091, MELO3C001931,
MELO3C023827, MELO3C010463, MELO3C005586, MELO3C005252, MELO3C025504, MELO3C018685, MELO3C006170, MELO3C022398, MELO3C021855, MELO3C011419, MELO3C016583, MELO3C016637, MELO3C005711, MELO3C018172, MELO3C018854, MELO3C011863, MELO3C010070, MELO3C005425, MELO3C026423, MELO3C021958, MELO3C023814, MELO3C007061, MELO3C014614, MELO3C008649, MELO3C023931,
MELO3C025975, MELO3C011277, MELO3C014409, MELO3C015894, MELO3C024329, MELO3C024803, MELO3C027086, MELO3C017063, MELO3C004114, MELO3C016789, MELO3C002985, MELO3C012619, MELO3C003125, MELO3C011378, MELO3C016229, MELO3C022138, MELO3C017444, MELO3C005734, MELO3C024842, MELO3C009172, MELO3C005040, MELO3C007624, MELO3C012182, MELO3C008552, MELO3C022832,
MELO3C020792, MELO3C025989, MELO3C008670, MELO3C018619, MELO3C012381, MELO3C010302, MELO3C001988, MELO3C026351, MELO3C007860, MELO3C010717, MELO3C014320, MELO3C017264, MELO3C021939, MELO3C022574, MELO3C002987, MELO3C001405, MELO3C004417, MELO3C013435, MELO3C023451, MELO3C016337, MELO3C008137, MELO3C007484, MELO3C021113, MELO3C007340, MELO3C026531,
MELO3C010680, MELO3C024150, MELO3C025312, MELO3C007270, MELO3C009534, MELO3C021863, MELO3C019638, MELO3C022608, MELO3C016625, MELO3C002452, MELO3C025973, MELO3C007540, MELO3C020252, MELO3C003533, MELO3C018969, MELO3C014498, MELO3C009248, MELO3C005989, MELO3C023872, MELO3C013678, MELO3C004051, MELO3C020332, MELO3C013115, MELO3C012256, MELO3C010795,
MELO3C023392, MELO3C017773, MELO3C016415, MELO3C008542, MELO3C008149, MELO3C025417, MELO3C007022, MELO3C026086, MELO3C003090, MELO3C007935, MELO3C005108, MELO3C026428, MELO3C013173, MELO3C026874, MELO3C018127, MELO3C026534, MELO3C021792, MELO3C006931, MELO3C013593, MELO3C006112, MELO3C020658, MELO3C006154, MELO3C007056, MELO3C025815, MELO3C026156,
MELO3C004523, MELO3C018155, MELO3C012946, MELO3C009439, MELO3C016448, MELO3C016599, MELO3C018345, MELO3C021376, MELO3C016819, MELO3C002581, MELO3C009342, MELO3C023102, MELO3C025953, MELO3C006086, MELO3C014434, MELO3C018887, MELO3C021715, MELO3C010890, MELO3C015255, MELO3C010446, MELO3C009319, MELO3C024782, MELO3C024392, MELO3C002788, MELO3C018084,
MELO3C015556, MELO3C022666, MELO3C002742, MELO3C010311, MELO3C027247, MELO3C012905, MELO3C013969, MELO3C016777, MELO3C008790, MELO3C007954, MELO3C023522, MELO3C010679, MELO3C004228, MELO3C010899, MELO3C009579, MELO3C011118, MELO3C012388, MELO3C011063, MELO3C005349, MELO3C008747, MELO3C013301, MELO3C002900, MELO3C003709, MELO3C027020, MELO3C011873,
MELO3C025538, MELO3C019669, MELO3C014846, MELO3C005522, MELO3C004182, MELO3C002422, MELO3C015774, MELO3C004286, MELO3C004866, MELO3C024125, MELO3C019876, MELO3C014896, MELO3C019845, MELO3C019404, MELO3C015265, MELO3C003555, MELO3C000961, MELO3C010563, MELO3C021171, MELO3C012639, MELO3C003710, MELO3C016210, MELO3C001002, MELO3C007295, MELO3C004440,
MELO3C019956, MELO3C018186, MELO3C003580, MELO3C007652, MELO3C007859, MELO3C026528, MELO3C017064, MELO3C010938, MELO3C016307, MELO3C004372, MELO3C022960, MELO3C022103, MELO3C023870, MELO3C018767, MELO3C025082, MELO3C020839, MELO3C011280, MELO3C017364, MELO3C010650, MELO3C023510, MELO3C003956, MELO3C002199, MELO3C017964, MELO3C005504, MELO3C006133,
MELO3C012584, MELO3C001471, MELO3C015391, MELO3C019476, MELO3C016820, MELO3C002602, MELO3C026618, MELO3C023159, MELO3C003345, MELO3C001472, MELO3C017053

Regulon: MELO3C012573 targets
